Regulon: Medtr3g077650 targets
Species: Medicago truncatula
Database: PlantRegMap
Method: promoter scan with the factor's binding motif, no further support

Genes with the motif in their promoter (285):
Medtr4g040410, Medtr5g011780, Medtr7g076665, Medtr1g022070, Medtr1g023120, Medtr0531s0020, Medtr3g036080, Medtr4g069300, Medtr3g455890, Medtr4g119100, Medtr2g089805, Medtr1g077410, Medtr7g015710, Medtr3g085380, Medtr3g107340, Medtr6g079080, Medtr4g050130, Medtr4g023770, Medtr7g062070, Medtr3g018620, Medtr2g012850, Medtr7g087180, Medtr7g053440, Medtr0036s0210, Medtr4g029090,
Medtr0038s0040, Medtr3g082725, Medtr3g106780, Medtr6g003930, Medtr7g078910, Medtr3g464700, Medtr2g083615, Medtr3g102720, Medtr1g018710, Medtr1g087080, Medtr3g028260, Medtr8g024580, Medtr2g016500, Medtr6g065960, Medtr5g008770, Medtr2g058890, Medtr8g063190, Medtr8g027740, Medtr8g080570, Medtr0177s0060, Medtr7g070630, Medtr1g053325, Medtr8g040600, Medtr4g122710, Medtr6g037030,
Medtr3g463730, Medtr7g065025, Medtr1g074090, Medtr1g027690, Medtr5g029450, Medtr3g090480, Medtr8g466770, Medtr3g080720, Medtr6g003940, Medtr8g006730, Medtr0084s0060, Medtr1g056455, Medtr4g113150, Medtr1g104930, Medtr0152s0050, Medtr6g013425, Medtr4g126280, Medtr6g088500, Medtr8g079462, Medtr7g016480, Medtr4g016870, Medtr7g106560, Medtr5g009240, Medtr3g092150, Medtr3g074620,
Medtr3g099777, Medtr2g042570, Medtr3g066050, Medtr1g100900, Medtr2g067370, Medtr2g087610, Medtr0036s0040, Medtr8g024620, Medtr3g086090, Medtr8g012950, Medtr0297s0010, Medtr6g069630, Medtr7g057910, Medtr3g062590, Medtr6g008420, Medtr8g030510, Medtr8g061120, Medtr3g466220, Medtr7g100342, Medtr2g104100, Medtr5g089300, Medtr3g081560, Medtr7g076885, Medtr8g070580, Medtr7g103990,
Medtr4g123900, Medtr6g052140, Medtr1g105780, Medtr6g024150, Medtr8g054270, Medtr1g098400, Medtr4g088525, Medtr2g022230, Medtr1g040685, Medtr3g034830, Medtr5g097760, Medtr2g090045, Medtr2g032870, Medtr7g022480, Medtr2g031610, Medtr3g107683, Medtr8g011155, Medtr7g094010, Medtr7g085870, Medtr3g114610, Medtr8g447320, Medtr7g091350, Medtr7g006520, Medtr2g014910, Medtr4g100950,
Medtr4g108750, Medtr7g068250, Medtr1g062290, Medtr3g448600, Medtr8g044940, Medtr8g027040, Medtr3g011100, Medtr4g016790, Medtr6g071360, Medtr4g112420, Medtr5g098140, Medtr5g088510, Medtr1g116070, Medtr7g075030, Medtr5g013740, Medtr2g103610, Medtr1934s0020, Medtr3g448670, Medtr8g463810, Medtr5g077770, Medtr1g081230, Medtr0027s0250, Medtr8g009330, Medtr8g066720, Medtr7g110360,
Medtr3g064040, Medtr1g026080, Medtr1g115215, Medtr2g086660, Medtr8g043700, Medtr2g047968, Medtr2g030660, Medtr6g088700, Medtr3g012440, Medtr4g087120, Medtr4g091200, Medtr2g096475, Medtr7g101860, Medtr8g032290, Medtr1g106795, Medtr2g089100, Medtr3g467190, Medtr3g479520, Medtr7g098050, Medtr0308s0060, Medtr8g099675, Medtr2g435450, Medtr1g055405, Medtr7g118095, Medtr5g010600,
Medtr2g059240, Medtr6g022200, Medtr4g055843, Medtr7g111350, Medtr3g087700, Medtr4g010220, Medtr0011s0280, Medtr5g009535, Medtr8g469580, Medtr4g123573, Medtr2g041070, Medtr8g076900, Medtr6g025280, Medtr4g068453, Medtr2g013695, Medtr2g097790, Medtr2g090870, Medtr2g030710, Medtr7g102330, Medtr3g015665, Medtr4g103740, Medtr3g005710, Medtr7g089670, Medtr4g115580, Medtr4g025720,
Medtr5g005910, Medtr1g083190, Medtr5g075060, Medtr8g094690, Medtr7g014410, Medtr3g109090, Medtr5g068440, Medtr3g034540, Medtr7g022730, Medtr3g085885, Medtr6g052220, Medtr1g044730, Medtr3g498705, Medtr5g080490, Medtr5g037310, Medtr3g498695, Medtr3g091270, Medtr3g075040, Medtr1g061870, Medtr1g043110, Medtr1g011600, Medtr1g059590, Medtr1g034390, Medtr3g097280, Medtr2g097520,
Medtr7g117990, Medtr4g103695, Medtr3g016255, Medtr4g051625, Medtr4g049300, Medtr2g038410, Medtr6g082880, Medtr0040s0110, Medtr3g100390, Medtr3g070860, Medtr8g099365, Medtr7g112090, Medtr7g013810, Medtr2g435590, Medtr7g014250, Medtr4g046037, Medtr4g072070, Medtr4g093790, Medtr5g042560, Medtr8g094555, Medtr8g479450, Medtr4g016850, Medtr3g074760, Medtr2g099890, Medtr2g070290,
Medtr0069s0040, Medtr8g469700, Medtr4g092840, Medtr1g028680, Medtr7g079430, Medtr3g498825, Medtr3g019500, Medtr5g007940, Medtr1g056260, Medtr2g095030, Medtr3g033730, Medtr4g086450, Medtr7g012040, Medtr3g073055, Medtr6g024180, Medtr5g031610, Medtr3g073420, Medtr8g030960, Medtr5g067670, Medtr1g098430, Medtr0620s0010, Medtr3g118510, Medtr5g064750, Medtr4g058015, Medtr1g098410,
Medtr4g073080, Medtr3g110000, Medtr5g088770, Medtr6g488220, Medtr8g098425, Medtr8g107060, Medtr5g088400, Medtr6g066010, Medtr3g069570, Medtr6g034985
